Cyanate degradation

Organism: Musa acuminata
Source: Plant Reactome R-MAC-1119586; GO: cyanate catabolic process (GO:0009440)

Inferred computationally, by protein orthology, from the curated rice pathway; names of forms and residue numbers follow that pathway's proteins.

Parent pathway: Inorganic nutrients metabolism

Steps in order:

(1) Cyanate lyase
Equation: HCO3- + cyanate + H+ → CO2 + carbamate
Takes place in: cytosol
Catalyst: CYN, cyanate hydratase activity (EC 4.2.1.104)
Where:
  HCO3- = hydrogencarbonate
Leads to: step 2

(2) carbonic anhydrase
Equation: CO2 + H2O → HCO3-
Takes place in: cytosol
Catalyst: carbonate dehydratase, carbonate dehydratase activity (EC 4.2.1.1)
Where:
  carbonate dehydratase = any of Homologues of bifunctional monodehydroascorbate reductase and carbonic anhydrasenectarin-3 precursor (LOC_OS02G33030), Homologues of bifunctional monodehydroascorbate reductase and carbonic anhydrasenectarin-3 precursor (LOC_OS08G32750), Homologues of bifunctional monodehydroascorbate reductase and carbonic anhydrasenectarin-3 precursor (LOC_OS08G32840), Homologues of carbonic anhydrase (LOC_OS01G45274), Ma09_g14540
  Homologues of bifunctional monodehydroascorbate reductase and carbonic anhydrasenectarin-3 precursor (LOC_OS02G33030) = any of Ma02_g22240, Ma02_g08780, Ma10_g15730
  Homologues of bifunctional monodehydroascorbate reductase and carbonic anhydrasenectarin-3 precursor (LOC_OS08G32750) = any of Ma03_g06990, Ma02_g01040, Ma06_g29620, Ma05_g05480
  Homologues of bifunctional monodehydroascorbate reductase and carbonic anhydrasenectarin-3 precursor (LOC_OS08G32840) = any of Ma03_g06990, Ma05_g05480
  Homologues of carbonic anhydrase (LOC_OS01G45274) = any of Ma07_g27130, Ma01_g07480, Ma06_g29120, Ma03_g32240, Ma09_g06800, Ma04_g14870

Members (15): CYN, Ma01_g07480, Ma02_g01040, Ma02_g08780, Ma02_g22240, Ma03_g06990, Ma03_g32240, Ma04_g14870, Ma05_g05480, Ma06_g29120, Ma06_g29620, Ma07_g27130, Ma09_g06800, Ma09_g14540, Ma10_g15730